Organism: Coffea canephora
Source: MapMan bin assignment (PLAZA 5.0)

Genes assigned to this bin (4):
Cc06_g08420, Cc08_g00710, Cc08_g00730, Cc04_g04260

MapMan bin: Lipid metabolism > lipid degradation > phospholipase activities > phospholipase D activities > phospholipase D (PLD-alpha)
Identifier: 5.7.2.4.1
Parent bin: Lipid metabolism > lipid degradation > phospholipase activities > phospholipase D activities
